D-glucarate degradation in Frigidibacter albus

Class: Carbohydrate acid metabolism. Proteins placed by automatic annotation (unreviewed entries).

Sub-pathway: 2,5-dioxopentanoate from D-glucarate
Step 2 of 2: 5-dehydro-4-deoxyglucarate dehydratase (EC 4.2.1.41). Genes: GS660_06990 (A0A6L8VI05)
  5-dehydro-4-deoxy-D-glucarate + H(+) = 2,5-dioxopentanoate + CO2 + H2O [RHEA:24608]
